# LPERR04G12420 targets

Organism: Leersia perrieri
Source: PlantRegMap
Method: promoter scan with the factor's binding motif, no further support

Genes with the motif in their promoter (403):
EFTS, EPlLPEG00000000210, EPlLPEG00000000618, EPlLPEG00000000850, EPlLPEG00000001045, EPlLPEG00000001072, EPlLPEG00000001235, EPlLPEG00000001531, EPlLPEG00000001549, EPlLPEG00000001664, EPlLPEG00000001730, EPlLPEG00000001912, EPlLPEG00000001941, GATA, LPERR01G00490, LPERR01G00790, LPERR01G00800, LPERR01G00820, LPERR01G01700, LPERR01G04690, LPERR01G05560, LPERR01G08510, LPERR01G09410, LPERR01G09850, LPERR01G10370,
LPERR01G12200, LPERR01G12330, LPERR01G12540, LPERR01G13280, LPERR01G14090, LPERR01G15390, LPERR01G20860, LPERR01G21310, LPERR01G23960, LPERR01G24590, LPERR01G26080, LPERR01G26850, LPERR01G27840, LPERR01G28340, LPERR01G28420, LPERR01G29600, LPERR01G29780, LPERR01G31470, LPERR01G32500, LPERR01G33680, LPERR01G34630, LPERR01G35210, LPERR01G37160, LPERR01G37530, LPERR01G37780,
LPERR01G37990, LPERR01G38380, LPERR01G40190, LPERR02G00370, LPERR02G01030, LPERR02G01300, LPERR02G02130, LPERR02G03010, LPERR02G04630, LPERR02G04830, LPERR02G06490, LPERR02G07190, LPERR02G10390, LPERR02G10540, LPERR02G10950, LPERR02G11520, LPERR02G12050, LPERR02G14080, LPERR02G14690, LPERR02G14770, LPERR02G15000, LPERR02G15010, LPERR02G17350, LPERR02G18760, LPERR02G20390,
LPERR02G20860, LPERR02G23670, LPERR02G24090, LPERR02G25030, LPERR02G28070, LPERR02G28500, LPERR02G28620, LPERR02G29430, LPERR02G29610, LPERR02G30440, LPERR03G01830, LPERR03G01840, LPERR03G02970, LPERR03G03120, LPERR03G03900, LPERR03G04040, LPERR03G04210, LPERR03G05440, LPERR03G07000, LPERR03G08220, LPERR03G08580, LPERR03G08800, LPERR03G09180, LPERR03G11060, LPERR03G11120,
LPERR03G11520, LPERR03G12230, LPERR03G12430, LPERR03G13240, LPERR03G14780, LPERR03G15830, LPERR03G15890, LPERR03G16590, LPERR03G17020, LPERR03G17620, LPERR03G18380, LPERR03G18400, LPERR03G18860, LPERR03G19550, LPERR03G19900, LPERR03G20030, LPERR03G21170, LPERR03G22570, LPERR03G23420, LPERR03G25300, LPERR03G27210, LPERR03G27230, LPERR03G28550, LPERR03G28880, LPERR03G29070,
LPERR03G29400, LPERR03G31040, LPERR03G31380, LPERR03G31390, LPERR03G31520, LPERR03G31610, LPERR03G34370, LPERR03G35520, LPERR03G35560, LPERR03G35610, LPERR04G00970, LPERR04G01000, LPERR04G01050, LPERR04G01140, LPERR04G01310, LPERR04G03630, LPERR04G04420, LPERR04G06090, LPERR04G07140, LPERR04G07700, LPERR04G10820, LPERR04G11490, LPERR04G12610, LPERR04G13360, LPERR04G13670,
LPERR04G14930, LPERR04G15170, LPERR04G16240, LPERR04G17540, LPERR04G20740, LPERR04G22010, LPERR04G22360, LPERR04G22500, LPERR04G23570, LPERR04G24220, LPERR04G24690, LPERR04G25020, LPERR04G26340, LPERR05G00830, LPERR05G01530, LPERR05G01690, LPERR05G02050, LPERR05G03380, LPERR05G04830, LPERR05G04840, LPERR05G04990, LPERR05G05440, LPERR05G05550, LPERR05G06560, LPERR05G06900,
LPERR05G07660, LPERR05G08670, LPERR05G09680, LPERR05G09700, LPERR05G10040, LPERR05G10490, LPERR05G12130, LPERR05G12990, LPERR05G13200, LPERR05G13470, LPERR05G14570, LPERR05G15180, LPERR05G16930, LPERR05G17800, LPERR05G18100, LPERR05G18730, LPERR05G20740, LPERR05G21900, LPERR05G22650, LPERR05G22690, LPERR05G23090, LPERR05G23490, LPERR06G01030, LPERR06G01130, LPERR06G02180,
LPERR06G02410, LPERR06G02530, LPERR06G02590, LPERR06G02850, LPERR06G03020, LPERR06G03320, LPERR06G05150, LPERR06G06990, LPERR06G07760, LPERR06G08230, LPERR06G08880, LPERR06G10220, LPERR06G11470, LPERR06G12210, LPERR06G12500, LPERR06G12520, LPERR06G13290, LPERR06G14200, LPERR06G14410, LPERR06G14530, LPERR06G14670, LPERR06G15040, LPERR06G15560, LPERR06G15640, LPERR06G15680,
LPERR06G17520, LPERR06G18180, LPERR06G18440, LPERR06G18890, LPERR06G19230, LPERR06G19350, LPERR06G19380, LPERR06G20360, LPERR06G20560, LPERR06G21340, LPERR07G01170, LPERR07G01650, LPERR07G03130, LPERR07G03280, LPERR07G03400, LPERR07G03680, LPERR07G03930, LPERR07G04840, LPERR07G05110, LPERR07G05970, LPERR07G06230, LPERR07G06500, LPERR07G07080, LPERR07G07940, LPERR07G08540,
LPERR07G08550, LPERR07G09920, LPERR07G11370, LPERR07G11870, LPERR07G12030, LPERR07G12330, LPERR07G12440, LPERR07G13290, LPERR07G13660, LPERR07G13970, LPERR07G14240, LPERR07G14550, LPERR07G14690, LPERR07G14970, LPERR07G15400, LPERR07G16700, LPERR07G17230, LPERR07G18240, LPERR07G20690, LPERR07G21050, LPERR07G22850, LPERR07G23130, LPERR08G00130, LPERR08G00160, LPERR08G00290,
LPERR08G01470, LPERR08G02040, LPERR08G02660, LPERR08G02820, LPERR08G03580, LPERR08G06680, LPERR08G06730, LPERR08G07260, LPERR08G07350, LPERR08G07680, LPERR08G08140, LPERR08G08840, LPERR08G08960, LPERR08G09300, LPERR08G10220, LPERR08G10380, LPERR08G10620, LPERR08G10910, LPERR08G11380, LPERR08G12370, LPERR08G12480, LPERR08G12720, LPERR08G13390, LPERR08G13710, LPERR08G14100,
LPERR08G14860, LPERR08G16380, LPERR08G16510, LPERR08G17240, LPERR08G17690, LPERR08G20360, LPERR08G20630, LPERR09G00010, LPERR09G01130, LPERR09G01390, LPERR09G02140, LPERR09G02640, LPERR09G03310, LPERR09G03410, LPERR09G04040, LPERR09G04500, LPERR09G04650, LPERR09G04670, LPERR09G04690, LPERR09G05580, LPERR09G08450, LPERR09G09590, LPERR09G09840, LPERR09G10280, LPERR09G10940,
LPERR09G11060, LPERR09G12130, LPERR09G13440, LPERR09G14180, LPERR09G14210, LPERR09G16030, LPERR09G16340, LPERR10G00170, LPERR10G00260, LPERR10G00310, LPERR10G00680, LPERR10G00910, LPERR10G01080, LPERR10G01790, LPERR10G02000, LPERR10G02500, LPERR10G03560, LPERR10G03850, LPERR10G04110, LPERR10G04260, LPERR10G05020, LPERR10G06650, LPERR10G06950, LPERR10G07150, LPERR10G07160,
LPERR10G07260, LPERR10G09530, LPERR10G09580, LPERR10G12190, LPERR10G12720, LPERR10G13780, LPERR10G14180, LPERR10G14880, LPERR10G15320, LPERR10G15430, LPERR11G02130, LPERR11G02880, LPERR11G02890, LPERR11G03110, LPERR11G04020, LPERR11G05180, LPERR11G05190, LPERR11G05210, LPERR11G05930, LPERR11G06220, LPERR11G07730, LPERR11G08000, LPERR11G08140, LPERR11G08490, LPERR11G08920,
LPERR11G09970, LPERR11G10080, LPERR11G10170, LPERR11G10490, LPERR11G10580, LPERR11G10990, LPERR11G11300, LPERR11G13120, LPERR11G15590, LPERR11G15940, LPERR11G16400, LPERR11G17600, LPERR11G18360, LPERR11G18830, LPERR11G19090, LPERR11G20080, LPERR11G20100, LPERR12G04220, LPERR12G05100, LPERR12G07180, LPERR12G08690, LPERR12G10360, LPERR12G10760, LPERR12G12090, LPERR12G12570,
LPERR12G15020, LPERR12G15360, LPERR12G15610
